Organism: Nitrosomonas ureae. Proteins placed by automatic annotation (unreviewed entries).

Sub-pathway: (R)-pantoate from 3-methyl-2-oxobutanoate
Step 1 of 2: 3-methyl-2-oxobutanoate hydroxymethyltransferase (EC 2.1.2.11). Genes: panB (SAMN05216406_10185, A0A0S3AHJ3)
  (6R)-5,10-methylene-5,6,7,8-tetrahydrofolate + 3-methyl-2-oxobutanoate + H2O = 2-dehydropantoate + (6S)-5,6,7,8-tetrahydrofolate [RHEA:11824]
Step 2 of 2: 2-dehydropantoate 2-reductase (EC 1.1.1.169). Genes: SAMN05216406_11120 (A0A1H2EBU4)
  (R)-pantoate + NADP(+) = 2-dehydropantoate + NADPH + H(+) [RHEA:16233]

Sub-pathway: (R)-pantothenate from (R)-pantoate and beta-alanine
Step 1 of 1: pantoate--beta-alanine ligase (AMP-forming) (EC 6.3.2.1). Genes: panC (SAMN05216406_10186, A0A1H2DMQ2)
  (R)-pantoate + beta-alanine + ATP = (R)-pantothenate + AMP + diphosphate + H(+) [RHEA:10912]

Pathway: (R)-pantothenate biosynthesis (cofactor biosynthesis) in Nitrosomonas ureae.
